Organism: Saccharomonospora piscinae. Proteins placed by automatic annotation (unreviewed entries).

Sub-pathway: sn-glycerol 3-phosphate from glycerol
Step 1 of 1: glycerol kinase (EC 2.7.1.30). Genes: glpK (B1813_17225, A0A1V8ZZ32)
  glycerol + ATP = sn-glycerol 3-phosphate + ADP + H(+) [RHEA:21644]

Pathway: glycerol degradation via glycerol kinase pathway (polyol metabolism) in Saccharomonospora piscinae.
